2-deoxy-D-ribose 1-phosphate degradation in Listeria booriae

Class: Carbohydrate degradation. Proteins placed by automatic annotation (unreviewed entries).

Sub-pathway: D-glyceraldehyde 3-phosphate and acetaldehyde from 2-deoxy-alpha-D-ribose 1-phosphate
Step 2 of 2: deoxyribose-phosphate aldolase (EC 4.1.2.4). Genes: deoC (EP57_13880, A0A099W233)
  2-deoxy-D-ribose 5-phosphate = D-glyceraldehyde 3-phosphate + acetaldehyde [RHEA:12821]
